EMBL GEMs Mycobacterium lentiflavum CSUR P1491: Inorganic Ion Transport and Metabolism
Organism: Mycobacterium lentiflavum CSUR P1491
34 reactions and 22 genes.
The model file names no subsystems; reactions are grouped by the subsystem or pathway that their identifiers have in BiGG, VMH, KEGG or MetaCyc, so a group may be only a fragment of its pathway.

reaction | equation | compartment | EC | gene rule | PMID
Calcium (Ca+2) transport out via proton antiport (periplasm) | Calcium [cytosol] + H+ [periplasm] → H+ [cytosol] + Calcium [periplasm] | several | - | WP_090598151.1 | -
Chloride transport out via proton antiport (2:1) (periplasm) | H+ [cytosol] + 2 Chloride [periplasm] → 2 Chloride [cytosol] + H+ [periplasm] | several | - | WP_090598790.1 | -
Copper (Cu+2) ABC transporter (periplasm) | ATP [cytosol] + Cu2+ [cytosol] + H2O [cytosol] → ADP [cytosol] + H+ [cytosol] + Phosphate [cytosol] + Cu2+ [periplasm] | several | 3.6.3.4 | WP_061559504.1 | -
Glycosyl transferase | Enterochelin + UDPglucose → H+ + UDP + Enterobactin monoglycosylated | cytosol | - | WP_090603507.1 | -
Glycosyl transferase | UDPglucose + Enterobactin monoglycosylated → H+ + UDP + Salmochelin-S4 | cytosol | - | WP_090603507.1 | -
FMNH2-dependent monooxygenase | Reduced FMN + Isethionic acid + O2 → FMN + Glycolaldehyde + H+ + H2O + Sulfite | cytosol | 1.14.14.5 | WP_090608433.1 | -
FMNH2-dependent monooxygenase (methanesulfonate) | Reduced FMN + Methanesulfonate + O2 → Formaldehyde + FMN + H+ + H2O + Sulfite | cytosol | 1.14.14.5 | WP_090608433.1 | -
FMNH2-dependent monooxygenase (ethanesulfonate) | Ethanesulfonate + Reduced FMN + O2 → Acetaldehyde + FMN + H+ + H2O + Sulfite | cytosol | - | WP_090608433.1 | -
FMNH2-dependent monooxygenase (butanesulfonate) | Butanesulfonate + Reduced FMN + O2 → Butanal + FMN + H+ + H2O + Sulfite | cytosol | 1.14.14.5 | WP_090608433.1 | -
FMNH2-dependent monooxygenase (sulfoacetate) | Reduced FMN + O2 + Sulfoacetate → FMN + Glyoxylate + H+ + H2O + Sulfite | cytosol | - | WP_090608433.1 | -
Iron (II) transport via ABC system (periplasm) | ATP [cytosol] + H2O [cytosol] + Fe2+ [periplasm] → ADP [cytosol] + Fe2+ [cytosol] + H+ [cytosol] + Phosphate [cytosol] | several | - | WP_090598258.1 or WP_090604612.1 | -
Iron (II) transport in via proton symport (periplasm) | Fe2+ [periplasm] + H+ [periplasm] → Fe2+ [cytosol] + H+ [cytosol] | several | - | WP_090606212.1 | -
Enterochelin transport (secretion periplasm) | Enterochelin [periplasm] + H+ [periplasm] → H+ [cytosol] + Enterochelin [extracellular space] | several | - | WP_090606205.1 | -
Ferroxidase | 4 Fe2+ + 4 H+ + O2 → 4 Fe3+ + 2 H2O | periplasm | 1.16.3.1 | WP_090606660.1 | -
Potassium transport in via proton symport (periplasm) | H+ [periplasm] + Potassium [periplasm] → H+ [cytosol] + Potassium [cytosol] | several | - | WP_090600951.1 or WP_090601333.1 | -
Magnesium (Mg+2) ABC transporter (ubtake, periplasm) | ATP [cytosol] + H2O [cytosol] + Magnesium [periplasm] → ADP [cytosol] + H+ [cytosol] + Magnesium [cytosol] + Phosphate [cytosol] | several | 3.6.3.2 | WP_090602215.1 or WP_090602926.1 | -
Manganese (Mn+2) transport out via proton antiport (periplasm) | Mn2+ [cytosol] + H+ [periplasm] → H+ [cytosol] + Mn2+ [periplasm] | several | - | WP_061559501.1 or WP_090599319.1 | -
Molybdate transport via ABC system (periplasm) | ATP [cytosol] + H2O [cytosol] + Molybdate [periplasm] → ADP [cytosol] + H+ [cytosol] + Molybdate [cytosol] + Phosphate [cytosol] | several | 3.6.3.29 | WP_090602302.1 and WP_090602307.1 | -
Sodium transport out via proton antiport (cytoplasm to periplasm) | Sodium [cytosol] + H+ [periplasm] → H+ [cytosol] + Sodium [periplasm] | several | - | WP_090601335.1 or WP_090602940.1 or WP_090607289.1 | -
Ammonia reversible transport (periplasm) | Ammonium [periplasm] ⇌ Ammonium [cytosol] | several | - | none (spontaneous) | -
O2 transport via diffusion (periplasm) | O2 [periplasm] ⇌ O2 [cytosol] | several | - | none (spontaneous) | -
Salmochelin S4 transport secretion periplasm | H+ [periplasm] + Salmochelin-S4 [periplasm] → H+ [cytosol] + Salmochelin-S4 [extracellular space] | several | - | - | -
Cadmium (Cd+2) ABC transporter (periplasm) | ATP [cytosol] + Cadmium [cytosol] + H2O [cytosol] → ADP [cytosol] + H+ [cytosol] + Phosphate [cytosol] + Cadmium [periplasm] | several | 3.6.3.46 | WP_061559504.1 | -
Cadmium (+2) transport in via permease (no H+) | Cadmium [periplasm] → Cadmium [cytosol] | several | - | - | -
Cadmium (Cd+2) transport out via proton antiport (periplasm) | Cadmium [cytosol] + H+ [periplasm] → H+ [cytosol] + Cadmium [periplasm] | several | - | WP_061559501.1 or WP_090599319.1 | -
Cobalt (Co+2) ABC transporter (periplasm) | ATP [cytosol] + Co2+ [cytosol] + H2O [cytosol] → ADP [cytosol] + H+ [cytosol] + Phosphate [cytosol] + Co2+ [periplasm] | several | - | WP_061559504.1 or WP_090605990.1 | -
Cobalt transport in via permease (no H+) | Co2+ [periplasm] → Co2+ [cytosol] | several | - | - | -
Cobalt (Co+2) transport out via proton antiport (periplasm) | Co2+ [cytosol] + H+ [periplasm] → H+ [cytosol] + Co2+ [periplasm] | several | - | WP_061559501.1 or WP_090599319.1 | -
Nickle (Ni+2) ABC transporter (periplasm) | ATP [cytosol] + H2O [cytosol] + Nickel [cytosol] → ADP [cytosol] + H+ [cytosol] + Phosphate [cytosol] + Nickel [periplasm] | several | 3.6.3.24 | WP_061559504.1 | -
Nickel transport via ABC system (uptake, periplasm) | ATP [cytosol] + H2O [cytosol] + Nickel [periplasm] → ADP [cytosol] + H+ [cytosol] + Nickel [cytosol] + Phosphate [cytosol] | several | 3.6.3.24 | WP_090602926.1 | -
Nickle (Ni+2) transport out via proton antiport (periplasm) | Nickel [cytosol] + H+ [periplasm] → H+ [cytosol] + Nickel [periplasm] | several | - | WP_061559501.1 or WP_090599319.1 | -
Zinc (Zn+2) ABC transporter, efflux (periplasm) | ATP [cytosol] + H2O [cytosol] + Zinc [cytosol] → ADP [cytosol] + H+ [cytosol] + Phosphate [cytosol] + Zinc [periplasm] | several | 3.6.3.5 | WP_061559504.1 | -
Zinc transport in via permease (no H+) | Zinc [periplasm] → Zinc [cytosol] | several | - | - | -
Zinc (Zn+2) transport out via proton antiport (periplasm) | Zinc [cytosol] + H+ [periplasm] → H+ [cytosol] + Zinc [periplasm] | several | - | WP_061559501.1 or WP_090599319.1 | -